L-threonine degradation via oxydo-reductase pathway in Pantoea agglomerans

Class: Amino-acid degradation. Proteins placed by automatic annotation (unreviewed entries).

Sub-pathway: glycine from L-threonine
Step 1 of 2: L-threonine 3-dehydrogenase (EC 1.1.1.103). Genes: tdh_1 (NCTC9381_00205, A0A379A8Y2)
  L-threonine + NAD(+) = (2S)-2-amino-3-oxobutanoate + NADH + H(+) [RHEA:13161]
